Phenylalanine, tyrosine and tryptophan biosynthesis in Clavibacter sepedonicus
Subsystem of KBase model GCF_000069225.1, a genome-scale metabolic model of Clavibacter sepedonicus. It holds 19 reactions and 17 genes.
The model file names no subsystems; reactions are grouped by the subsystem or pathway that their identifiers have in BiGG, VMH, KEGG or MetaCyc, so a group may be only a fragment of its pathway.

- NADP + Pretyrosine => NADPH + CO2 + L-Tyrosine in the cytosol. L-arogenate:NADP+ oxidoreductase (EC 1.3.1.78, 1.3.1.79), encoded by CMS_RS06225.
- ATP + Shikimate <=> ADP + H+ + 3-phosphoshikimate in the cytosol. ATP:shikimate 3-phosphotransferase (EC 2.7.1.71), encoded by CMS_RS03700.
- Phosphoenolpyruvate + 3-phosphoshikimate <=> Phosphate + 5-O--1-Carboxyvinyl-3-phosphoshikimate in the cytosol. Phosphoenolpyruvate:3-phosphoshikimate 5-O-(1-carboxyvinyl)-transferase (EC 2.5.1.19), encoded by aroA.
- 5-O--1-Carboxyvinyl-3-phosphoshikimate => Phosphate + Chorismate in the cytosol. 5-O-(1-Carboxyvinyl)-3-phosphoshikimate phosphate-lyase (chorismate-forming) (EC 4.2.3.5), encoded by aroC.
- L-Glutamine + Chorismate => Pyruvate + L-Glutamate + H+ + Anthranilate in the cytosol. Chorismate pyruvate-lyase (amino-accepting) (EC 4.1.3.27), encoded by CMS_RS09960 and CMS_RS00090.
- Anthranilate + PRPP => PPi + H+ + N-5-phosphoribosyl-anthranilate in the cytosol. N-(5-Phospho-D-ribosyl)anthranilate:pyrophosphate phosphoribosyl-transferase (EC 2.4.2.18), encoded by trpD.
- N-5-phosphoribosyl-anthranilate => 1-(2-carboxyphenylamino)-1-deoxyribulose 5-phosphate in the cytosol. N-(5-Phospho-beta-D-ribosyl)anthranilate ketol-isomerase (EC 5.3.1.24), no gene assigned.
- H+ + 1-(2-carboxyphenylamino)-1-deoxyribulose 5-phosphate => H2O + CO2 + Indoleglycerol phosphate in the cytosol. 1-(2-Carboxyphenylamino)-1-deoxy-D-ribulose-5-phosphate carboxy-lyase(cyclizing) (EC 4.1.1.48), encoded by trpC.
- Indoleglycerol phosphate <=> Glyceraldehyde3-phosphate + indol in the cytosol. (1S,2R)-1-C-(indol-3-yl)glycerol 3-phosphate D-glyceraldehyde-3-phosphate-lyase (EC 4.1.2.8, 4.2.1.20), encoded by trpB and trpA.
- L-Serine + indol => H2O + L-Tryptophan in the cytosol. L-serine hydro-lyase (adding indole; L-tryptophan-forming) (EC 4.2.1.122, 4.2.1.20), encoded by trpB and trpA.
- Chorismate => Prephenate in the cytosol. Chorismate pyruvatemutase (EC 5.4.99.5), encoded by aroQ.
- H+ + Prephenate => H2O + CO2 + Phenylpyruvate in the cytosol. prephenate hydro-lyase (decarboxylating; phenylpyruvate-forming) (EC 4.2.1.51, 4.2.1.91), encoded by pheA.
- Oxaloacetate + Pretyrosine <=> L-Aspartate + Prephenate in the cytosol. L-arogenate:2-oxoglutarate aminotransferase (EC 2.6.1.57, 2.6.1.78), encoded by CMS_RS15160.
- NH3 + Chorismate => H2O + Pyruvate + H+ + Anthranilate in the cytosol. chorismate pyruvate-lyase (amino-accepting; anthranilate-forming) (EC 4.1.3.27), encoded by CMS_RS09960 and CMS_RS00090.
- NADP + Shikimate <=> NADPH + H+ + 3-Dehydroshikimate in the cytosol. Shikimate:NADP+ 3-oxidoreductase (EC 1.1.1.25, 1.1.1.282), encoded by CMS_RS03690.
- H2O + Phosphoenolpyruvate + D-Erythrose4-phosphate => Phosphate + DAHP in the cytosol. Phosphoenolpyruvate:D-erythrose-4-phosphate C-(1-carboxyvinyl)transferase (phosphate hydrolysing, 2-carboxy-2-oxoethyl-forming) (EC 2.5.1.54, 4.1.2.15), encoded by CMS_RS06710.
- DAHP => Phosphate + 5-Dehydroquinate in the cytosol. 2-Dehydro-3-deoxy-D-arabino-heptonate 7-phosphate phosphate-lyase (cyclyzing) (EC 4.2.3.4), encoded by aroB.
- 5-Dehydroquinate => H2O + 3-Dehydroshikimate in the cytosol. 3-Dehydroquinate hydro-lyase (EC 4.2.1.10), encoded by CMS_RS10100.
- NAD + Pretyrosine => NADH + CO2 + L-Tyrosine in the cytosol. L-arogenate:NAD+ oxidoreductase (EC 1.3.1.43, 1.3.1.79), encoded by CMS_RS06225.

Genes: trpB, trpA, CMS_RS06225, CMS_RS03700, aroB, CMS_RS09960, CMS_RS00090, aroQ, CMS_RS03690, pheA, aroC, CMS_RS15160, trpD, aroA, CMS_RS10100, CMS_RS06710, trpC